Organism: Asparagus officinalis
Source: MapMan bin assignment (PLAZA 5.0)

Genes assigned to this bin (3):
- evm.TU.AsparagusV1_01.3384.V1.1
- evm.TU.AsparagusV1_03.426.V1.1
- evm.TU.AsparagusV1_05.1646.V1.1

MapMan bin: Cell cycle organisation > germline development > embryogenesis > E3 ubiquitin protein ligase (RHF)
Identifier: 13.7.4.4
Parent bin: Cell cycle organisation > germline development > embryogenesis
